Organism: Dongshaea marina DM2, genome GCF_003072645.1 (Gammaproteobacteria); 3 of 4 orthologous groups of one pathway present.

- ProB, Glutamate 5-kinase (COG0263; EC 2.7.2.11): DB847_RS17430 (WP_108651852.1, 367 aa)
- ProA, Gamma-glutamyl phosphate reductase (COG0014; EC 1.2.1.41): DB847_RS17435 (WP_108651853.1, 418 aa)
- ProC, Pyrroline-5-carboxylate reductase (COG0345; EC 1.5.1.2): DB847_RS02805 (WP_108649347.1, 274 aa)
Not found in this genome: OCDMu (COG2423)

Pathway or system: Proline biosynthesis.
